Disintegrin and metalloproteinase domain-containing protein 17 (Adam17, UniProt Q9Z0K3)

Organism: Mus musculus
EC: 3.4.24.86

Regulation:
Disintegrin and metalloproteinase domain-containing protein 17 activates (+) Receptor tyrosine-protein kinase erbB-2

Function:
Cleaves the membrane-bound precursor of TNF-alpha to its mature soluble form. Responsible for the proteolytical release of soluble JAM3 from endothelial cells surface. Plays a role in the proteolytic processing of ACE2 (By similarity). Responsible for the proteolytic release of several other cell-surface proteins, including p75 TNF-receptor, interleukin 1 receptor type II, p55 TNF-receptor, transforming growth factor-alpha, L-selectin, growth hormone receptor, MUC1 and the amyloid precursor protein (PubMed:10799547, PubMed:11108241). Acts as an activator of Notch pathway by mediating cleavage of Notch, generating the membrane-associated intermediate fragment called notch extracellular truncation (NEXT) (PubMed:10882063).